Glycolysis in Tepidimonas alkaliphilus

Class: Carbohydrate degradation. Proteins placed by automatic annotation (unreviewed entries).

Sub-pathway: D-glyceraldehyde 3-phosphate and glycerone phosphate from D-glucose
Step 2 of 4: glucose-6-phosphate isomerase (EC 5.3.1.9). Genes: pgi (Talka_02172, A0A554W4E2)
  alpha-D-glucose 6-phosphate = beta-D-fructose 6-phosphate [RHEA:11816]
Step 3 of 4: 6-phosphofructokinase (EC 2.7.1.11). Genes: pfkA2 (Talka_01512, A0A554W769)
  beta-D-fructose 6-phosphate + ATP = beta-D-fructose 1,6-bisphosphate + ADP + H(+) [RHEA:16109]
Step 4 of 4: fructose-bisphosphate aldolase (EC 4.1.2.13). Genes: fda (Talka_02204, A0A554W441)
  beta-D-fructose 1,6-bisphosphate = D-glyceraldehyde 3-phosphate + dihydroxyacetone phosphate [RHEA:14729]

Sub-pathway: D-glyceraldehyde 3-phosphate from glycerone phosphate
Step 1 of 1: triose-phosphate isomerase (EC 5.3.1.1). Genes: tpiA (Talka_00125, A0A554WCZ3)
  D-glyceraldehyde 3-phosphate = dihydroxyacetone phosphate [RHEA:18585]

Sub-pathway: pyruvate from D-glyceraldehyde 3-phosphate
Step 2 of 5: phosphoglycerate kinase (EC 2.7.2.3). Genes: pgk (Talka_02205, A0A554W478)
  (2R)-3-phosphoglycerate + ATP = (2R)-3-phospho-glyceroyl phosphate + ADP [RHEA:14801]
Step 3 of 5: phosphoglycerate mutase (2,3-diphosphoglycerate-dependent) (EC 5.4.2.11); phosphoglycerate mutase (2,3-diphosphoglycerate-independent) (EC 5.4.2.12). Genes: gpmA (Talka_01787, A0A554W627)
  (2R)-2-phosphoglycerate = (2R)-3-phosphoglycerate [RHEA:15901]
Step 4 of 5: phosphopyruvate hydratase (EC 4.2.1.11). Genes: eno (Talka_00087, A0A554WCW5)
  (2R)-2-phosphoglycerate = phosphoenolpyruvate + H2O [RHEA:10164]
Step 5 of 5: pyruvate kinase (EC 2.7.1.40). Genes: pykA (Talka_01397, A0A554W7X8)
  pyruvate + ATP = phosphoenolpyruvate + ADP + H(+) [RHEA:18157]
